One subsystem of EMBL GEMs Youngiibacter fragilis 232 1, a genome-scale metabolic model of Youngiibacter fragilis 232 1: 3 reactions and 3 genes.
The model file names no subsystems; reactions are grouped by the subsystem or pathway that their identifiers have in BiGG, VMH, KEGG or MetaCyc, so a group may be only a fragment of its pathway.

reaction | equation | compartment | EC | gene rule | PMID
Adenylate kinase (Inorganic triphosphate) | AMP + Inorganic triphosphate <=> ADP + Diphosphate | cytosol | 2.7.4.3 | WP_023388338.1 | -
CTP synthase  NH3 | ATP + Ammonium + UTP => ADP + CTP + 2 H+ + Phosphate | cytosol | 6.3.4.2 | WP_023387170.1 | -
5-Methylcytosine aminohydrolase | H+ + H2O + 5-Methylcytosine <=> Ammonium + Thymine | cytosol | 3.5.4.1 | WP_023387524.1 | -

Subsystem: Nucleotide Metabolism